Lipopolysaccharide biosynthesis in Salipiger abyssi

Class: Bacterial outer membrane biogenesis. Proteins placed by automatic annotation (unreviewed entries).

Member: 3-deoxy-8-phosphooctulonate synthase (EC 2.5.1.55). Genes: kdsA (Ga0080574_TMP2193, A0A1P8UT41)
  D-arabinose 5-phosphate + phosphoenolpyruvate + H2O = 3-deoxy-alpha-D-manno-2-octulosonate-8-phosphate + phosphate [RHEA:14053]
